CDP-diacylglycerol biosynthesis in Pandoraea bronchicola

Class: Phospholipid metabolism. Proteins placed by automatic annotation (unreviewed entries).

Sub-pathway: CDP-diacylglycerol from sn-glycerol 3-phosphate
Step 3 of 3: phosphatidate cytidylyltransferase (EC 2.7.7.41). Genes: PBR20603_03576 (A0A5E5BVH9)
  a 1,2-diacyl-sn-glycero-3-phosphate + CTP + H(+) = a CDP-1,2-diacyl-sn-glycerol + diphosphate [RHEA:16229]
